Benzoate degradation - Polaribacter sejongensis
KEGG pathway pun00362
Organism: Polaribacter sejongensis (Prokaryotes > Bacteria > Bacteroidota > Polaribacter)
The steps and any description are KEGG's general ones. This genome's genes are matched to them by orthology.
Class: Metabolism > Xenobiotics biodegradation and metabolism

Reactions
* 3-Oxoadipyl-CoA => Succinyl-CoA + Acetyl-CoA. Succinyl-CoA + Acetyl-CoA <=> CoA + 3-Oxoadipyl-CoA (R00829, EC 2.3.1.16). Catalysed by acetyl-CoA acyltransferase: NQP51_07880.
* 3-Hydroxypimeloyl-CoA => 3-Oxopimeloyl-CoA. 3-Hydroxypimeloyl-CoA + NAD+ <=> 3-Oxopimeloyl-CoA + NADH + H+ (R05305, EC 1.1.1.35). Catalysed by 3-hydroxyacyl-CoA dehydrogenase: NQP51_07875.
* 3-Oxopimeloyl-CoA => Glutaryl-CoA. 3-Oxopimeloyl-CoA + CoA <=> Glutaryl-CoA + Acetyl-CoA (R05586, EC 2.3.1.16). Catalysed by acetyl-CoA acyltransferase: NQP51_07880.
* Glutaryl-CoA => Crotonoyl-CoA. Glutaryl-CoA + Electron-transferring flavoprotein <=> Crotonoyl-CoA + Reduced electron-transferring flavoprotein + CO2 (R02488, EC 1.3.8.6). Catalysed by glutaryl-CoA dehydrogenase: NQP51_13190.
* (S)-3-Hydroxybutanoyl-CoA => Acetoacetyl-CoA. (S)-3-Hydroxybutanoyl-CoA + NADP+ <=> Acetoacetyl-CoA + NADPH + H+ (R01976, EC 1.1.1.157). Catalysed by 3-hydroxybutyryl-CoA dehydrogenase: NQP51_05235.
* Acetoacetyl-CoA => Acetyl-CoA. 2 Acetyl-CoA <=> CoA + Acetoacetyl-CoA (R00238, EC 2.3.1.16, 2.3.1.9). Catalysed by acetyl-CoA C-acetyltransferase: NQP51_06715; acetyl-CoA acyltransferase: NQP51_07880.
* Glutaconyl-1-CoA => Crotonoyl-CoA. Glutaconyl-1-CoA <=> Crotonoyl-CoA + CO2 (R03028, EC 1.3.8.6, 7.2.4.5). Catalysed by carboxybiotin decarboxylase: NQP51_01875; glutaconyl-CoA/methylmalonyl-CoA decarboxylase subunit gamma: NQP51_01870.
